Organism: Eucalyptus grandis
Source: MapMan bin assignment (PLAZA 5.0)

Genes assigned to this bin (1):
- LOC104424942 (DDB1- and CUL4-associated factor 13)

MapMan bin: Protein biosynthesis > ribosome biogenesis > small ribosomal subunit (SSU) > SSU processome > pre-40S ribosomal subunit nuclear assembly > assembly factor (Sof1)
Identifier: 17.1.3.2.1.7
Parent bin: Protein biosynthesis > ribosome biogenesis > small ribosomal subunit (SSU) > SSU processome > pre-40S ribosomal subunit nuclear assembly
